# Ras signaling pathway - Otolemur garnettii (small-eared galago)
KEGG pathway oga04014
Organism: Otolemur garnettii (small-eared galago) (Eukaryotes > Animals > Mammals > Primates)
Derived from the reference map by orthology, which does not show that the pathway is active here.
Class: Environmental Information Processing > Signal transduction

The Ras proteins are GTPases that function as molecular switches for signaling pathways regulating cell proliferation, survival, growth, migration, differentiation or cytoskeletal dynamism. Ras proteins transduce signals from extracellular growth factors by cycling between inactive GDP-bound and active GTP-bound states. The exchange of GTP for GDP on RAS is regulated by guanine nucleotide exchange factors (GEFs) and GTPase-activating proteins (GAPs). Activated RAS (RAS-GTP) regulates multiple cellular functions through effectors including Raf, phosphatidylinositol 3-kinase (PI3K) and Ral guanine nucleotide-dissociation stimulator (RALGDS).

[Interactions and regulation (reference wiring, genes placed by orthology)]
* GDP binds HRAS group (HRAS, KRAS, NRAS, MRAS, RRAS, RRAS2).
* NF1 activates HRAS group.
* HRAS group activates RASSF1, RASSF5, TIAM1, PIK3CB group (PIK3CB, PIK3CD, PIK3CA, PIK3R1, PIK3R3, PIK3R2), AFDN, RAF1, RALGDS, RGL1, RGL2, PLCE1, RIN1 and RALBP1.
* HRAS group inhibits BRAP and RAPGEF5.
* RASSF5 activates STK4.
* RASSF1 activates STK4 and TIAM1.
* RASSF1 binds RASSF5.
* STK4 binds STK4.
* TIAM1 activates RAC1/RAC2/RAC3.
* RAC1/RAC2/RAC3 activates PAK1 group (PAK1, PAK2, PAK3, PAK4, PAK5, 100946163 [PAK3], 100951458 [PAK6]) and RHOA.
* PIK3CB group activates RAC1/RAC2/RAC3.
* PIK3CB group activates Phosphatidylinositol-3,4,5-trisphosphate.
* Phosphatidylinositol-3,4,5-trisphosphate activates TIAM1 and AKT1/AKT3/AKT2.
* AKT1/AKT3/AKT2 activates IKBKG/CHUK/IKBKB.
* AKT1/AKT3/AKT2 inhibits BAD and RALGAPA2/RALGAPA1/RALGAPB by phosphorylation.
* AKT1/AKT3/AKT2 inhibits FOXO4.
* BAD inhibits BCL2L1.
* IKBKG/CHUK/IKBKB activates NFKB1/RELA.
* RALGAPA2/RALGAPA1/RALGAPB inhibits RALA/RALB.
* RALA/RALB activates MAPK9/MAPK10/MAPK8, EXOC2, PLD2/PLD1 and RALBP1.
* EXOC2 activates TBK1.
* TBK1 activates REL.
* RALBP1 activates CDC42/100947706 [CDC42] and RAC1/RAC2/RAC3.
* CDC42/100947706 [CDC42] activates MAPK9/MAPK10/MAPK8.
* FOXO4 activates FASLG.
* RGL2 activates RALA/RALB.
* RGL1 activates RALA/RALB.
* RALGDS activates RALA/RALB.
* RAF1 activates MAP2K1/MAP2K2 by phosphorylation.
* MAP2K1/MAP2K2 activates MAPK1/MAPK3 by phosphorylation.
* MAPK1/MAPK3 activates PLA1A group (PLA1A, PLA2G1B, PLA2G10, PLA2G3, PLA2G12B, PLA2G12A, PLA2G2C, PLA2G2F, PLA2G4A, PLA2G4E, PLA2G4F, PLA2G4D, PLA2G6, 100953834 [PLA2G], 100956969 [PLA2G], 100957278 [PLA2G], 100958745 [PLA2G16]), ELK1 and ETS1/ETS2.
* RAPGEF5 activates RAP1A/RAP1B/100941765 [RAP1B].
* BRAP inhibits KSR1/KSR2.
* PLCE1 activates Diacylglycerol and D-myo-Inositol 1,4,5-trisphosphate.
* Diacylglycerol activates PRKCA/PRKCB/PRKCG.
* RALBP1 activates ARF6.
* ARF6 activates RAC1.
* RIN1 activates ABL1/ABL2 and RAB5A/RAB5B/RAB5C.
* RASA1 group (RASA1, RASA2, RASA3, SYNGAP1, RASAL1, RASAL2, RASAL3, 100965532 [RASA4]) activates HRAS group.
* EGF group (EGF, TGFA, FGF1, FGF2, FGF8, FGF5, FGF17, FGF7, FGF18, FGF16, FGF10, FGF22, FGF4, FGF3, FGF6, FGF9, FGF20, FGF19, FGF21, FGF23, NGF, BDNF, NTF3, NTF4, INS, IGF1, IGF2, PDGFA, PDGFB, PDGFD, PDGFC, CSF1, KITLG, FLT3LG, VEGFA, VEGFB, VEGFD, VEGFC, HGF, ANGPT1, ANGPT2, ANGPT4, EFNA5, EFNA1, EFNA3, EFNA4, EFNA2) activates EGFR group (EGFR, FGFR1, FGFR2, FGFR3, FGFR4, NGFR, NTRK1, NTRK2, INSR, IGF1R, PDGFRA, PDGFRB, CSF1R, KIT, FLT3, FLT1, FLT4, KDR, MET, TEK, EPHA2).
* EGFR group activates SHC1 group (SHC1, SHC2, SHC3, SHC4).
* SHC1 group binds GRB2.
* GRB2 binds GAB1/GAB2 and PTPN11.
* GRB2 activates SOS2/SOS1.
* SOS2/SOS1 activates HRAS group.
* HTR7 activates GNB1 group (GNB1, GNB2, GNB3, GNB4, GNB5, GNG2, GNG3, GNG4, GNG5, GNG7, GNG8, GNG11, GNG12, GNG14, GNG13, GNGT1, GNGT2, 111723667 [GNG10]).
* HTR7 indirectly activates 3',5'-Cyclic AMP and Calcium cation.
* 3',5'-Cyclic AMP activates PRKACA/PRKACB.
* PRKACA/PRKACB activates RASGRF1/RASGRF2 by phosphorylation.
* RASGRF1/RASGRF2 activates HRAS group.
* GNB1 group activates RASGRF1/RASGRF2.
* Calcium cation activates CALM3 group (CALM3, CALM2, CALM1, CALML4, CALML5, CALML6, 100942721 [CALM], 100952803 [CALM], 100956147 [CALM]).
* CALM3 group activates RASGRF1/RASGRF2.
* 100944134 [ZAP70] activates LAT.
* LAT activates PLCG1/PLCG2.
* PLCG1/PLCG2 activates Diacylglycerol.
* Diacylglycerol indirectly activates RASGRP1 group (RASGRP1, RASGRP2, RASGRP3, RASGRP4).
* RASGRP1 group activates HRAS group.
* GTP binds HRAS group.
* SHOC2 binds HRAS group and RAF1.
* SOS2/SOS1 activates HRAS/KRAS/NRAS and MRAS.
* MRAS activates RASSF5, PIK3CB group, AFDN and RAPGEF5.
* HRAS/KRAS/NRAS activates RASSF5, TIAM1, PIK3CB group, AFDN, RAF1, BRAP, RALGDS, PLCE1 and RIN1.
* RASGRP1 group activates HRAS/KRAS/NRAS.
* RASGRF1 activates HRAS/KRAS/NRAS, MRAS and RRAS.
* RRAS activates RASSF5, PIK3CB group, RAF1, RALGDS, PLCE1 and RALBP1.

[Genes]
* PIK3CB (100947138): phosphatidylinositol 4,5-bisphosphate 3-kinase catalytic subunit beta isoform [K00922; EC 2.7.1.153]
* PIK3CD (100953367): phosphatidylinositol 4,5-bisphosphate 3-kinase catalytic subunit delta isoform [K00922; EC 2.7.1.153]
* PIK3CA (100954109): phosphatidylinositol 4,5-bisphosphate 3-kinase catalytic subunit alpha isoform [K00922; EC 2.7.1.153]
* PLA2G1B (100941255): phospholipase A2 [K01047; EC 3.1.1.4]
* PLA2G10 (100948488): group 10 secretory phospholipase A2 [K01047; EC 3.1.1.4]
* PLA2G3 (100948898): group 3 secretory phospholipase A2 [K01047; EC 3.1.1.4]
* PLA2G12B (100949945): group XIIB secretory phospholipase A2-like protein isoform X1 [K01047; EC 3.1.1.4]
* PLA2G12A (100951284): group XIIA secretory phospholipase A2 [K01047; EC 3.1.1.4]
* PLA2G2C (100953211): putative inactive group IIC secretory phospholipase A2 [K01047; EC 3.1.1.4]
* PLA2G2F (100953517): group IIF secretory phospholipase A2 [K01047; EC 3.1.1.4]
* 100953834: calcium-dependent phospholipase A2 [K01047; EC 3.1.1.4]
* 100956969: group IID secretory phospholipase A2 [K01047; EC 3.1.1.4]
* 100957278: group IIE secretory phospholipase A2 [K01047; EC 3.1.1.4]
* PLD2 (100957225): phospholipase D2 [K01115; EC 3.1.4.4]
* PLD1 (100959450): phospholipase D1 isoform X4 [K01115; EC 3.1.4.4]
* PLCG1 (100948398): 1-phosphatidylinositol 4,5-bisphosphate phosphodiesterase gamma-1 isoform X2 [K01116; EC 3.1.4.11]
* BAD (100962306): bcl2-associated agonist of cell death [K02158]
* CALM3 (100941613): calmodulin-3 [K02183]
* 100942721: calmodulin-like [K02183]
* CALM2 (100946498): calmodulin-2 [K02183]
* CALM1 (100948288): calmodulin-1 [K02183]
* 100952803: calmodulin-like [K02183]
* 100956147: calmodulin-like [K02183]
* CALML4 (100964319): calmodulin-like protein 4 isoform X1 [K02183]
* CALML5 (100966114): calmodulin-like protein 5 [K02183]
* CALML6 (105887316): calmodulin-like protein 6 [K02183]
* NFKB1 (100951061): nuclear factor NF-kappa-B p105 subunit isoform X1 [K02580]
* NGF (100946218): beta-nerve growth factor [K02582]
* NGFR (100948280): tumor necrosis factor receptor superfamily member 16 isoform X2 [K02583]
* PIK3R1 (100949858): phosphatidylinositol 3-kinase regulatory subunit alpha isoform X1 [K02649]
* PIK3R3 (100952580): phosphatidylinositol 3-kinase regulatory subunit gamma isoform X2 [K02649]
* PIK3R2 (100956838): phosphatidylinositol 3-kinase regulatory subunit beta isoform X1 [K02649]
* PRKCA (100965377): protein kinase C alpha type [K02677; EC 2.7.11.13]
* ETS1 (100944541): protein C-ets-1 [K02678]
* HRAS (100951644): GTPase HRas isoform X1 [K02833]
* SOS2 (100943020): son of sevenless homolog 2 [K03099]
* SOS1 (100958517): son of sevenless homolog 1 isoform X1 [K03099]
* NTRK1 (100940422): high affinity nerve growth factor receptor isoform X2 [K03176; EC 2.7.10.1]
* HTR7 (100964836): 5-hydroxytryptamine receptor 7 isoform X2 [K04163]
* PRKACA (100964083): cAMP-dependent protein kinase catalytic subunit alpha isoform X1 [K04345; EC 2.7.11.11]
* PRKACB (100966533): cAMP-dependent protein kinase catalytic subunit beta isoform X1 [K04345; EC 2.7.11.11]
* GNG12 (100950477): guanine nucleotide-binding protein G(I)/G(S)/G(O) subunit gamma-12 [K04347]
* GNG14 (111727847): LOW QUALITY PROTEIN: putative guanine nucleotide-binding protein G(I)/G(S)/G(O) subunit gamma-14 [K04347]
* RASGRF1 (100946682): ras-specific guanine nucleotide-releasing factor 1 [K04349]
* RASGRP1 (100948727): RAS guanyl-releasing protein 1 isoform X1 [K04350]
* RASA1 (100956457): ras GTPase-activating protein 1 [K04352]
* RAP1A (100962069): ras-related protein Rap-1A [K04353]
* BDNF (100958946): brain-derived neurotrophic factor isoform X2 [K04355]
* NTF3 (100958737): neurotrophin-3 [K04356]
* EGF (100959686): pro-epidermal growth factor [K04357]
* FGF8 (100940920): fibroblast growth factor 8 isoform X4 [K04358]
* FGF5 (100942388): fibroblast growth factor 5 [K04358]
* FGF17 (100945380): fibroblast growth factor 17 isoform X1 [K04358]
* FGF7 (100947419): fibroblast growth factor 7 [K04358]
* FGF18 (100948029): fibroblast growth factor 18 [K04358]
* FGF16 (100953298): fibroblast growth factor 16 [K04358]
* FGF10 (100954515): fibroblast growth factor 10 [K04358]
* FGF22 (100958585): fibroblast growth factor 22 [K04358]
* FGF4 (100958629): fibroblast growth factor 4 [K04358]
* FGF3 (100960938): fibroblast growth factor 3 [K04358]
* FGF6 (100961245): fibroblast growth factor 6 [K04358]
* FGF9 (100962391): fibroblast growth factor 9 [K04358]
* FGF20 (100964809): fibroblast growth factor 20 [K04358]
* PDGFA (100944643): platelet-derived growth factor subunit A isoform X1 [K04359]
* NTRK2 (100956865): BDNF/NT-3 growth factors receptor isoform X1 [K04360; EC 2.7.10.1]
* EGFR (100950302): epidermal growth factor receptor isoform X1 [K04361; EC 2.7.10.1]
* FGFR1 (100960708): fibroblast growth factor receptor 1 isoform X1 [K04362; EC 2.7.10.1]
* PDGFRA (100961338): platelet-derived growth factor receptor alpha [K04363; EC 2.7.10.1]
* GRB2 (100948701): growth factor receptor-bound protein 2 [K04364]
* RAF1 (100941062): RAF proto-oncogene serine/threonine-protein kinase isoform X1 [K04366; EC 2.7.11.1]
* MAP2K1 (100959926): dual specificity mitogen-activated protein kinase kinase 1 [K04368; EC 2.7.12.2]
* MAP2K2 (100956072): dual specificity mitogen-activated protein kinase kinase 2 isoform X2 [K04369; EC 2.7.12.2]
* MAPK1 (100951533): mitogen-activated protein kinase 1 [K04371; EC 2.7.11.24]
* MAPK3 (100957343): mitogen-activated protein kinase 3 [K04371; EC 2.7.11.24]
* ELK1 (100949181): ETS domain-containing protein Elk-1 isoform X2 [K04375]
* FASLG (100951008): tumor necrosis factor ligand superfamily member 6 isoform X1 [K04389]
* RAC1 (100951369): ras-related C3 botulinum toxin substrate 1 [K04392]
* 100947706: cell division control protein 42 homolog [K04393]
* CDC42 (100950992): cell division control protein 42 homolog [K04393]
* PAK1 (100950236): serine/threonine-protein kinase PAK 1 [K04409; EC 2.7.11.1]
* PAK2 (100967098): serine/threonine-protein kinase PAK 2 [K04410; EC 2.7.11.1]
* STK4 (100959420): serine/threonine-protein kinase 4 [K04411]
* MAPK9 (100957169): mitogen-activated protein kinase 9 isoform X1 [K04440; EC 2.7.11.24]
* MAPK10 (100960275): mitogen-activated protein kinase 10 isoform X1 [K04440; EC 2.7.11.24]
* MAPK8 (100967053): mitogen-activated protein kinase 8 isoform X1 [K04440; EC 2.7.11.24]
* AKT1 (100945977): RAC-alpha serine/threonine-protein kinase [K04456; EC 2.7.11.1]
* AKT3 (100955276): RAC-gamma serine/threonine-protein kinase [K04456; EC 2.7.11.1]
* AKT2 (100959825): RAC-beta serine/threonine-protein kinase isoform X1 [K04456; EC 2.7.11.1]
* CHUK (100949554): inhibitor of nuclear factor kappa-B kinase subunit alpha isoform X1 [K04467; EC 2.7.11.10]
* RHOA (100954771): transforming protein RhoA [K04513]
* INS (100958310): insulin isoform X1 [K04526]
* INSR (100962237): insulin receptor isoform X3 [K04527; EC 2.7.10.1]
* GNB1 (100964694): guanine nucleotide-binding protein G(I)/G(S)/G(T) subunit beta-1 [K04536]
* GNB2 (100940763): guanine nucleotide-binding protein G(I)/G(S)/G(T) subunit beta-2 [K04537]
* GNB4 (100961335): guanine nucleotide-binding protein subunit beta-4 [K04538]
* GNB5 (100954252): guanine nucleotide-binding protein subunit beta-5 [K04539]
* GNG3 (100947073): guanine nucleotide-binding protein G(I)/G(S)/G(O) subunit gamma-3 [K04540]
* GNG4 (100967014): guanine nucleotide-binding protein G(I)/G(S)/G(O) subunit gamma-4 [K04541]
* GNG5 (111723289): guanine nucleotide-binding protein G(I)/G(S)/G(O) subunit gamma-5 [K04542]
* GNG7 (111724938): guanine nucleotide-binding protein G(I)/G(S)/G(O) subunit gamma-7 [K04543]
* GNG8 (111728356): guanine nucleotide-binding protein G(I)/G(S)/G(O) subunit gamma-8 [K04544]
* 111723667: guanine nucleotide-binding protein G(I)/G(S)/G(O) subunit gamma-10 [K04545]
* GNG11 (100954553): guanine nucleotide-binding protein G(I)/G(S)/G(O) subunit gamma-11 [K04546]
* GNG13 (111725594): guanine nucleotide-binding protein G(I)/G(S)/G(O) subunit gamma-13 [K04547]
* GNGT1 (100954240): guanine nucleotide-binding protein G(T) subunit gamma-T1 [K04548]
* GNGT2 (111724020): guanine nucleotide-binding protein G(I)/G(S)/G(O) subunit gamma-T2 [K04549]
* BCL2L1 (100953032): bcl-2-like protein 1 [K04570]
* RELA (100957990): transcription factor p65 isoform X3 [K04735]
* IGF1R (100944394): insulin-like growth factor 1 receptor isoform X1 [K05087; EC 2.7.10.1]
* PDGFRB (100951606): platelet-derived growth factor receptor beta isoform X1 [K05089; EC 2.7.10.1]
* CSF1R (100952454): macrophage colony-stimulating factor 1 receptor [K05090; EC 2.7.10.1]
* KIT (100961872): mast/stem cell growth factor receptor Kit isoform X1 [K05091; EC 2.7.10.1]
* FLT3 (100947062): receptor-type tyrosine-protein kinase FLT3 isoform X1 [K05092; EC 2.7.10.1]
* FGFR2 (100952813): fibroblast growth factor receptor 2 isoform X1 [K05093; EC 2.7.10.1]
* FGFR3 (100962219): fibroblast growth factor receptor 3 [K05094; EC 2.7.10.1]
* FGFR4 (100957667): fibroblast growth factor receptor 4 isoform X4 [K05095; EC 2.7.10.1]
* FLT1 (100946241): vascular endothelial growth factor receptor 1 [K05096; EC 2.7.10.1]
* FLT4 (100941807): vascular endothelial growth factor receptor 3 isoform X1 [K05097; EC 2.7.10.1]
* KDR (100944640): vascular endothelial growth factor receptor 2 [K05098; EC 2.7.10.1]
* MET (100948196): hepatocyte growth factor receptor isoform X1 [K05099; EC 2.7.10.1]
* EPHA2 (100941938): ephrin type-A receptor 2 isoform X2 [K05103; EC 2.7.10.1]
* TEK (100966523): LOW QUALITY PROTEIN: angiopoietin-1 receptor [K05121; EC 2.7.10.1]
* GRIN1 (100963635): glutamate receptor ionotropic, NMDA 1 isoform X2 [K05208]
* GRIN2A (100943201): glutamate receptor ionotropic, NMDA 2A isoform X1 [K05209]
* GRIN2B (100966817): glutamate receptor ionotropic, NMDA 2B [K05210]
* TBK1 (100940759): serine/threonine-protein kinase TBK1 [K05410; EC 2.7.11.10]
* VEGFA (100960272): vascular endothelial growth factor A [K05448]
* VEGFD (100951253): vascular endothelial growth factor D [K05449]
* VEGFC (100967099): vascular endothelial growth factor C [K05449]
* PDGFD (100962660): platelet-derived growth factor D [K05450]
* PDGFC (100964580): platelet-derived growth factor C [K05450]
* CSF1 (100942777): macrophage colony-stimulating factor 1 [K05453]
* FLT3LG (100943945): fms-related tyrosine kinase 3 ligand [K05454]
* IGF1 (100951094): insulin-like growth factor I isoform X1 [K05459]
* HGF (100963467): hepatocyte growth factor isoform X2 [K05460]
* KITLG (100949514): kit ligand isoform X1 [K05461]
* EFNA5 (100955006): ephrin-A5 isoform X1 [K05462]
* EFNA1 (100961557): ephrin-A1 [K05462]
* EFNA3 (100962075): ephrin-A3 [K05462]
* EFNA4 (100962590): ephrin-A4 isoform X2 [K05462]
* EFNA2 (100966977): ephrin-A2 [K05462]
* ANGPT1 (100950768): angiopoietin-1 isoform X2 [K05465]
* ANGPT2 (100953177): angiopoietin-2 isoform X2 [K05466]
* ANGPT4 (100957394): angiopoietin-4 [K05467]
* AFDN (100944943): afadin isoform X1 [K05702]
* TIAM1 (100950232): T-lymphoma invasion and metastasis-inducing protein 1 isoform X1 [K05731]
* 100946163: LOW QUALITY PROTEIN: serine\/threonine-protein kinase PAK 3-like [K05733; EC 2.7.11.1]
* PAK3 (100951847): serine/threonine-protein kinase PAK 3 isoform X4 [K05733; EC 2.7.11.1]
* PAK4 (100941945): serine/threonine-protein kinase PAK 4 [K05734; EC 2.7.11.1]
* 100951458: serine\/threonine-protein kinase PAK 6 isoform X1 [K05735; EC 2.7.11.1]
* PAK5 (100951027): serine/threonine-protein kinase PAK 5 [K05736; EC 2.7.11.1]
* PLCG2 (100948829): 1-phosphatidylinositol 4,5-bisphosphate phosphodiesterase gamma-2 [K05859; EC 3.1.4.11]
* PLCE1 (100947727): 1-phosphatidylinositol 4,5-bisphosphate phosphodiesterase epsilon-1 [K05860; EC 3.1.4.11]
* SHC1 (100966694): SHC-transforming protein 1 isoform X2 [K06279]
* ABL1 (100961758): tyrosine-protein kinase ABL1 isoform X1 [K06619; EC 2.7.10.2]
* IKBKB (100946157): inhibitor of nuclear factor kappa-B kinase subunit beta [K07209; EC 2.7.11.10]
* IKBKG (100958883): NF-kappa-B essential modulator isoform X1 [K07210]
* PTPN11 (100955860): tyrosine-protein phosphatase non-receptor type 11 isoform X2 [K07293; EC 3.1.3.48]
* 100944134: tyrosine-protein kinase ZAP-70 [K07360; EC 2.7.10.2]
* LAT (100957036): linker for activation of T-cells family member 1 [K07362]
* GNB3 (100950950): guanine nucleotide-binding protein G(I)/G(S)/G(T) subunit beta-3 [K07825]
* GNG2 (111726116): guanine nucleotide-binding protein G(I)/G(S)/G(O) subunit gamma-2 [K07826]
* KRAS (100953050): GTPase KRas isoform X3 [K07827]
* NRAS (100949583): GTPase NRas isoform X1 [K07828]
* RRAS (100948262): ras-related protein R-Ras [K07829]
* RRAS2 (100958945): ras-related protein R-Ras2 [K07830]
* MRAS (100967191): ras-related protein M-Ras [K07831]
* RALA (100944758): ras-related protein Ral-A [K07834]
* RALB (100950310): ras-related protein Ral-B [K07835]
* 100941765: ras-related protein Rap-1b-like protein [K07836]
* RAP1B (100959791): ras-related protein Rap-1b [K07836]
* RAC2 (100957182): ras-related C3 botulinum toxin substrate 2 [K07860]
* RAC3 (100948274): ras-related C3 botulinum toxin substrate 3 [K07861]
* RAB5A (100949283): ras-related protein Rab-5A [K07887]
* RAB5B (100967196): ras-related protein Rab-5B [K07888]
* RAB5C (100961515): ras-related protein Rab-5C [K07889]
* ARF6 (100943883): ADP-ribosylation factor 6 [K07941]
* RASSF5 (100951043): ras association domain-containing protein 5 [K08015]
* RAPGEF5 (100948610): Rap guanine nucleotide exchange factor 5 [K08019]
* NF1 (100948333): neurofibromin isoform X1 [K08052]
* RASA2 (100946726): ras GTPase-activating protein 2 isoform X2 [K08053]
* GAB2 (100942744): GRB2-associated-binding protein 2 [K08091]
* RALGDS (100953476): ral guanine nucleotide dissociation stimulator isoform X1 [K08732]
* RALBP1 (100945636): ralA-binding protein 1 [K08773]
* TGFA (100959235): protransforming growth factor alpha isoform X2 [K08774]
* ABL2 (100941536): Abelson tyrosine-protein kinase 2 [K08887; EC 2.7.10.2]
* REL (100965384): c-Rel proto-oncogene protein [K09254]
* GAB1 (100949240): GRB2-associated-binding protein 1 isoform X2 [K09593]
* RASSF1 (100964307): ras association domain-containing protein 1 isoform X3 [K09850]
* BRAP (100952533): BRCA1-associated protein isoform X1 [K10632; EC 2.3.2.27]
* RASGRF2 (100951960): ras-specific guanine nucleotide-releasing factor 2 isoform X2 [K12326]
* FOXO4 (100951210): forkhead box protein O4 [K12358]
* RASGRP2 (100942339): RAS guanyl-releasing protein 2 isoform X2 [K12361]
* RASGRP3 (100955151): ras guanyl-releasing protein 3 [K12362]
* RASGRP4 (100961453): RAS guanyl-releasing protein 4 [K12363]
* RASA3 (100966719): Ras GTPase-activating protein 3 [K12380]
* NTF4 (100955816): neurotrophin-4 [K12457]
* PLA1A (100963538): phospholipase A1 member A isoform X1 [K13618; EC 3.1.1.111]
* IGF2 (100958631): insulin-like growth factor II isoform X3 [K13769]
* KSR1 (100959468): kinase suppressor of Ras 1 [K14958]
* PLA2G4A (100943950): cytosolic phospholipase A2 [K16342; EC 3.1.1.4]
* PLA2G4E (100963523): cytosolic phospholipase A2 epsilon [K16342; EC 3.1.1.4]
* PLA2G4F (100965730): cytosolic phospholipase A2 zeta [K16342; EC 3.1.1.4]
* PLA2G4D (105887148): cytosolic phospholipase A2 delta [K16342; EC 3.1.1.4]
* PLA2G6 (100949513): 85/88 kDa calcium-independent phospholipase A2 isoform X3 [K16343; EC 3.1.1.4]
* 100958745: HRAS-like suppressor 3 [K16817; EC 3.1.1.32, 3.1.1.4]
* VEGFB (100965129): vascular endothelial growth factor B isoform X1 [K16858]
* PDGFB (100943395): platelet-derived growth factor subunit B [K17386]
* SHC2 (100957623): SHC-transforming protein 2 [K17447]
* SHC3 (100952749): SHC-transforming protein 3 isoform X1 [K17448]
* SHC4 (100945538): SHC-transforming protein 4 [K17449]
* 100965532: Ras GTPase-activating protein 4 [K17630]
* SYNGAP1 (100940816): Ras/Rap GTPase-activating protein SynGAP [K17631]
* RASAL1 (100950416): RAS protein activator-like 1 [K17632]
* RASAL2 (100941224): RAS protein activator-like 2 [K17633]
* RASAL3 (100949486): RAS protein activator-like 3 [K17634]
* RGL1 (100949962): ral guanine nucleotide dissociation stimulator-like 1 [K17635]
* RGL2 (100964675): ral guanine nucleotide dissociation stimulator-like 2 [K17636]
* EXOC2 (100952033): exocyst complex component 2 isoform X1 [K17637]
* RIN1 (100952335): ras and Rab interactor 1 [K17638]
* FGF1 (100966077): fibroblast growth factor 1 [K18496]
* FGF2 (100942631): fibroblast growth factor 2 [K18497]
* KSR2 (100946203): kinase suppressor of Ras 2 [K18529; EC 2.7.11.1]
* SHOC2 (100946187): leucine-rich repeat protein SHOC2 [K19613]
* PRKCB (100943579): protein kinase C beta type isoform X2 [K19662; EC 2.7.11.13]
* PRKCG (100956877): protein kinase C gamma type isoform X2 [K19663; EC 2.7.11.13]
* ETS2 (100953103): C-ets-2 [K21932]
* FGF23 (100958098): fibroblast growth factor 23 [K22428]
* FGF21 (100947735): fibroblast growth factor 21 [K22429]
* FGF19 (100961253): fibroblast growth factor 19 [K22603]
* RALGAPA2 (100941073): ral GTPase-activating protein subunit alpha-2 [K25768]
* RALGAPA1 (100946939): ral GTPase-activating protein subunit alpha-1 [K25768]
* RALGAPB (100945348): ral GTPase-activating protein subunit beta isoform X1 [K25769]
